beta-Alanine metabolism - Mycolicibacterium phlei
KEGG pathway mphl00410
Organism: Mycolicibacterium phlei (Prokaryotes > Bacteria > Actinomycetota > Mycolicibacterium)
The steps and any description are KEGG's general ones. This genome's genes are matched to them by orthology.
Only part of this genome's gene assignments is listed here.
Class: Metabolism > Metabolism of other amino acids

Reactions:
* Propanoyl-CoA <=> Propenoyl-CoA. Propanoyl-CoA + Oxygen <=> Propenoyl-CoA + Hydrogen peroxide (R12356, EC 1.3.3.6). Catalysed by acyl-CoA oxidase: acrC_10 (MPHLCCUG_03447).
* Propenoyl-CoA <=> 3-Hydroxypropionyl-CoA. 3-Hydroxypropionyl-CoA <=> Propenoyl-CoA + H2O (R03045, EC 4.2.1.17). Catalysed by enoyl-CoA hydratase: MPHLCCUG_01989, echA8_11 (MPHLCCUG_02875), MPHLCCUG_03658, echA8_17 (MPHLCCUG_04271); 3-hydroxyacyl-CoA dehydrogenase / enoyl-CoA hydratase / 3-hydroxybutyryl-CoA epimerase: fadJ (MPHLCCUG_00772).
* 3-Oxopropanoate => Acetyl-CoA. 3-Oxopropanoate + CoA + NAD+ <=> Acetyl-CoA + CO2 + NADH + H+ (R00705, EC 1.2.1.18, 1.2.1.27). Catalysed by malonate-semialdehyde dehydrogenase (acetylating) / methylmalonate-semialdehyde dehydrogenase: mmsA_1 (MPHLCCUG_01364), mmsA_2 (MPHLCCUG_04433).
* 3-Oxopropanoate => Acetyl-CoA. 3-Oxopropanoate + CoA + NADP+ <=> Acetyl-CoA + CO2 + NADPH + H+ (R00706, EC 1.2.1.18). Catalysed by malonate-semialdehyde dehydrogenase (acetylating) / methylmalonate-semialdehyde dehydrogenase: mmsA_1, mmsA_2.
* beta-Alanine <=> 3-Oxopropanoate. beta-Alanine + 2-Oxoglutarate <=> 3-Oxopropanoate + L-Glutamate (R00908, EC 2.6.1.19, 2.6.1.55). Catalysed by 4-aminobutyrate aminotransferase: dat (MPHLCCUG_02729), puuE_2 (MPHLCCUG_03844); 4-aminobutyrate aminotransferase / (S)-3-amino-2-methylpropionate transaminase / 5-aminovalerate transaminase: puuE_1 (MPHLCCUG_03022); taurine---2-oxoglutarate transaminase: tpa_2 (MPHLCCUG_04432).
* beta-Alanine => Pantothenate. ATP + (R)-Pantoate + beta-Alanine <=> AMP + Diphosphate + Pantothenate (R02473, EC 6.3.2.1). Catalysed by pantoate--beta-alanine ligase: panC (MPHLCCUG_00446).
* L-Aspartate => beta-Alanine. L-Aspartate <=> beta-Alanine + CO2 (R00489, EC 4.1.1.11, 4.1.1.15). Catalysed by aspartate 1-decarboxylase: panD (MPHLCCUG_00447); glutamate decarboxylase: gadB (MPHLCCUG_01428).
* 3-Aminopropanal => beta-Alanine. 3-Aminopropanal + NAD+ + H2O <=> beta-Alanine + NADH + H+ (R00904, EC 1.2.1.3). Catalysed by aldehyde dehydrogenase (NAD+): calB_1 (MPHLCCUG_00064), ald_1 (MPHLCCUG_00655), ald_2 (MPHLCCUG_00852), geoB_1 (MPHLCCUG_01566), MPHLCCUG_02135, ald_3 (MPHLCCUG_02176), geoB_2 (MPHLCCUG_02317), ald_4 (MPHLCCUG_02541), ald_5 (MPHLCCUG_02616), MPHLCCUG_03719, aldA (MPHLCCUG_04190), geoB_4 (MPHLCCUG_04875).
* 4-Aminobutyraldehyde => 4-Aminobutanoate. 4-Aminobutyraldehyde + NAD+ + H2O <=> 4-Aminobutanoate + NADH + H+ (R02549, EC 1.2.1.3). Catalysed by aldehyde dehydrogenase (NAD+): calB_1, ald_1, ald_2, geoB_1, MPHLCCUG_02135, ald_3, geoB_2, ald_4, ald_5, MPHLCCUG_03719, aldA, geoB_4.
* 1,3-Diaminopropane => 3-Aminopropanal. 1,3-Diaminopropane + Oxygen + H2O <=> 3-Aminopropanal + Ammonia + Hydrogen peroxide (R03139, EC 1.4.3.21). Catalysed by primary-amine oxidase: maoII (MPHLCCUG_02168).
